One subsystem of 2690837.3 (emmamglass/ProbioticsAndWomensHealth), a genome-scale metabolic model of Eggerthella guodeyinii: 6 reactions and 12 genes.
The model file names no subsystems; reactions are grouped by the subsystem or pathway that their identifiers have in BiGG, VMH, KEGG or MetaCyc, so a group may be only a fragment of its pathway.
Gene identifiers with a prefix, such as ele:Elen_2479, appear to be sequence matches in KEGG and can belong to other species.

1. 5-Hydroxyindoleacetaldehyde:NAD+ oxidoreductase, EC 1.2.1.3
   5-Hydroxyindoleacetaldehyde + H2O + NAD <-> 5-Hydroxyindoleacetate + NADH + 2 H+  (cytosol)
   Genes: ele:Elen_2479 or rhd:R2APBS1_0097 or ele:Elen_1838

2. Indole-3-acetaldehyde:NAD+ oxidoreductase, EC 1.2.1.3
   Indoleacetaldehyde + H2O + NAD <-> Indoleacetate + NADH + 2 H+  (cytosol)
   Genes: ele:Elen_2479 or rhd:R2APBS1_0097 or ele:Elen_1838

3. Indole Acetamide Hydrolase, EC 3.5.1.4
   Indole-3-acetamide + H2O -> NH3 + Indoleacetate  (cytosol)
   Genes: vei:Veis_0353 or lagg:B0E33_10030 or ele:Elen_2995 or ele:Elen_2928

4. Hydorogen-peroxide:hydrogen-peroxide oxidoreductase, EC 1.11.1.21, 1.11.1.6
   2 3-Hydroxyanthranilate + 4 O2 -> 2 O2- + Cinnavalininate + 2 H2O2 + 2 H+  (cytosol)
   Genes: ele:Elen_0128

5. 2-Amino-3-carboxymuconate semialdehyde carboxy-lyase, EC 4.1.1.45
   2-Amino-3-carboxymuconate semialdehyde + H+ -> 2-Aminomuconate semialdehyde + CO2  (cytosol)
   Genes: anx:ACH33_11730 or mwa:E4K62_01975

6. 2-Aminomuconate Aminohydrolase, EC 3.5.99.5
   o-Aminomuconate + H2O -> NH3 + 4-Oxalocrotonate  (cytosol)
   Genes: sufl:FIL70_14010 or pmad:BAY61_16760

Subsystem: Tryptophan metabolism